Organism: Nitrosococcus oceani ATCC 19707. Proteins placed by automatic annotation (unreviewed entries).

Member: aconitate hydratase (EC 4.2.1.3); 2-methylisocitrate dehydratase (EC 4.2.1.99). Genes: Noc_2103 (Q3J9D3)
  citrate = D-threo-isocitrate [RHEA:10336]
  (2S,3R)-3-hydroxybutane-1,2,3-tricarboxylate = 2-methyl-cis-aconitate + H2O [RHEA:17941]
Member: methylisocitrate lyase (EC 4.1.3.30). Genes: prpB (Noc_2209, Q3J927)
  (2S,3R)-3-hydroxybutane-1,2,3-tricarboxylate = pyruvate + succinate [RHEA:16809]
Member: 2-methylcitrate dehydratase (EC 4.2.1.79). Genes: Noc_2207 (Q3J929)
  (2S,3S)-2-methylcitrate = 2-methyl-cis-aconitate + H2O [RHEA:17725]

Pathway: propanoate degradation (organic acid metabolism) in Nitrosococcus oceani ATCC 19707.
